AGORA2 Pseudomonas oleovorans MOIL14HWK12, a genome-scale metabolic model of Pseudomonas oleovorans MOIL14HWK12: subsystems with one or two reactions
Reactions are grouped by the subsystem they have in other AGORA2 strains.

Polycyclic aromatic hydrocarbon degradation
1. Salicylate hydroxylase (EC 1.14.13.1) (1H2NPTH)
   1-Hydroxy-2-naphthoate + 2 H+ + NADH + O2 → 1,2-Naphthalenediol + CO2 + H2O + NAD+  (cytoplasm)
   Genes: g.206609.CDS.2384
2. salicylate,NADH:oxygen oxidoreductase (1-hydroxylating, decarboxylating) (SALCACD), EC 1.14.13.1
   H+ + NADH + O2 + Salicylic acid, o-Hydroxybenzoic acid → Catechol + CO2 + H2O + NAD+  (cytoplasm)
   Genes: g.206609.CDS.2384

Aminobenzoate degradation
1. 4 hydroxybenzoate carboxy lyase phenol forming (4HBZCL)
   4-hydroxybenzoate + H+ ⇌ CO2 + Phenol  (cytoplasm)
   Genes: g.206609.CDS.3071
2. Acylamide aminohydrolase (BZAMAH), EC 3.5.1.4
   Benzamide + H2O → benzoate + Ammonium  (cytoplasm)
   Genes: g.206609.CDS.2713

Transport, extracellular
1. Benzamide diffusion extracellular to periplasm (BZAMtex)
   Benzamide [extracellular] ⇌ Benzamide [periplasm]

Nucleotide sugar metabolism
1. Glucose-1-Phosphate Thymidylyltransferase (G1PTT), EC 2.7.7.24
   dTTP + D-Glucose 1-phosphate + H+ → dTDP-glucose(2-) + Diphosphate  (cytoplasm)
   Genes: g.206609.CDS.93
2. DTDPglucose 4, 6-Dehydratase (TDPGDH), EC 4.2.1.46
   dTDP-glucose(2-) → dTDP-4-dehydro-6-deoxy-alpha-D-glucose(2-) + H2O  (cytoplasm)
   Genes: g.206609.CDS.437

tRNA Charging
1. glutamyl-tRNA reductase (GLUTRR), EC 1.2.1.70
   L-Glutamyl-tRNA(Glu) + H+ + NADPH → L-Glutamate 1-semialdehyde + NADP+ + tRNA (Glu)  (cytoplasm)
   Genes: g.206609.CDS.2249
2. Glutamyl-tRNA synthetase (GLUTRS), EC 6.1.1.17
   ATP + L-glutamate + tRNA (Glu) → AMP + L-Glutamyl-tRNA(Glu) + Diphosphate  (cytoplasm)
   Genes: g.206609.CDS.239

Miscellaneous
1. Carboxylic Acid Dissociation (H2CO3D), EC 4.2.1.1
   CO2 + H2O ⇌ H+ + Bicarbonate  (cytoplasm)
   Genes: g.206609.CDS.3688 or g.206609.CDS.2271
2. Peroxidase (Multiple Substrates) (PRDX), EC 1.11.1.21, 1.11.1.6, 1.11.1.7
   Hydrogen peroxide + methanol → formaldehyde + 2 H2O  (cytoplasm)
   Genes: g.206609.CDS.2488 or g.206609.CDS.3424 or g.206609.CDS.32 or g.206609.CDS.4596 or g.206609.CDS.3230 or g.206609.CDS.32

Drug metabolism
1. H+/K+ Gastric/Non-Gastric P-ATPase And ABC ATPase, periplasmatic (HKtpp), EC 3.6.3.10, 3.6.3.12
   ATP [cytoplasm] + H2O [cytoplasm] + potassium [periplasm] → ADP [cytoplasm] + H+ [periplasm] + potassium [cytoplasm] + phosphate [cytoplasm]
2. NAD(P) transhydrogenase, periplasmatic (THD2pp), EC 1.6.1.1
   2 H+ [periplasm] + NADH [cytoplasm] + NADP+ [cytoplasm] → 2 H+ [cytoplasm] + NAD+ [cytoplasm] + NADPH [cytoplasm]

Biosynthesis of siderophore group nonribosomal peptides
1. isochorismatase (ICHORT), EC 3.3.2.1
   H2O + Isochorismate → 2,3-Dihydro-2,3-dihydroxybenzoate + Pyruvate  (cytoplasm)
   Genes: g.206609.CDS.1175

Squalene and cholesterol synthesis
1. Isopentenyl-Diphosphate D-Isomerase (IPDDI), EC 5.3.3.2
   Isopentenyl diphosphate ⇌ Dimethylallyl diphosphate  (cytoplasm)
   Genes: g.206609.CDS.2398
2. Mevalonate Kinase (ATP) Cytosol (MEVK1c)
   ATP + (R)-mevalonate → (R)-5-phosphonatomevalonate(3-) + ADP + H+  (cytoplasm)
   Genes: g.206609.CDS.1443

Taurine and hypotaurine metabolism
1. 3-Sulfoalanine Carboxy-Lyase (LCYSTCBOXL), EC 4.1.1.15, 4.1.1.29
   L-cysteate(1-) + H+ → CO2 + Taurine  (cytoplasm)
   Genes: g.206609.CDS.4067

CoA catabolism
1. (R)-Pantetheine Amidohydrolase (PNTEH), EC 3.5.1.92
   H2O + pantetheine → cysteaminium + (R)-Pantothenate  (cytoplasm)
   Genes: g.206609.CDS.2706
2. ATP:Pantothenate 4-Phosphotransferase (r0679), EC 2.7.1.33
   N-[(R)-pantothenoyl]-L-cysteinate + ATP ⇌ N-((R)-4-Phosphopantothenoyl)-L-cysteine + ADP + H+  (cytoplasm)
   Genes: g.206609.CDS.2730

Oxidative phosphorylation
1. Inorganic Diphosphatase (PPA), EC 3.6.1.1
   H2O + Diphosphate → H+ + 2 phosphate  (cytoplasm)
   Genes: g.206609.CDS.3898

Plant polysaccharide degradation
1. Raffinose galactohydrolase (RAFGH), EC 3.2.1.22
   H2O + Raffinose → D-Galactose + Sucrose  (cytoplasm)
2. sucrose hydrolyzing enzyme (SUCR), EC 3.2.1.26
   H2O + Sucrose → D-Fructose + D-glucose  (cytoplasm)

Vitamin A metabolism
1. Retinol Dehydrogenase (All-Trans) (RDH1), EC 1.1.1.1, 1.1.1.105
   NAD+ + All-trans-Retinol ⇌ H+ + NADH + All-trans-Retinal  (cytoplasm)
   Genes: g.206609.CDS.992 or g.206609.CDS.3561 or g.206609.CDS.389 or g.206609.CDS.3715 or g.206609.CDS.4470 or g.206609.CDS.3190 or g.206609.CDS.2118

Bile acid synthesis
1. Palmitoyl Coenzyme A Hydrolase (RE1834C)
   choloyl-CoA(4-) + H2O → Cholate + CoA + H+  (cytoplasm)
   Genes: g.206609.CDS.4272
2. Alcohol Dehydrogenase Bile Acid Biosynthesis (r0739)
   NAD+ + 5beta-cholestane-3alpha,7alpha,26-triol ⇌ H+ + NADH + 3alpha,7alpha-dihydroxy-5beta-cholestan-26-al  (cytoplasm)
   Genes: g.206609.CDS.3715 or g.206609.CDS.4470 or g.206609.CDS.2118 or g.206609.CDS.3190 or g.206609.CDS.389 or g.206609.CDS.992 or g.206609.CDS.3561

Carbon fixation in photosynthetic organisms
1. Sedoheptulose 1,7-bisphosphate 1-phosphohydrolase (S17BPH)
   H2O + Sedoheptulose 1,7-bisphosphate → phosphate + Sedoheptulose 7-phosphate  (cytoplasm)
   Genes: g.206609.CDS.2260

Selenoamino acid metabolism
1. Se-Adenosylselenohomocysteine Hydrolase (SEAHCYSHYD), EC 3.3.1.1
   H2O + Se-Adenosylselenohomocysteine → Adenosine + Selenohomocysteine  (cytoplasm)
   Genes: g.206609.CDS.1175
2. Selenophosphate Synthase (SELNPS), EC 2.7.9.3
   ATP + H2O + Selenide → AMP + phosphate + Selenophosphate  (cytoplasm)
   Genes: g.206609.CDS.129

Steroid metabolism
1. Steryl-Sulfatase (STS1), EC 3.1.6.2
   3beta-hydroxyandrost-5-en-17-one 3-sulfate(1-) + H2O → 3beta-hydroxyandrost-5-en-17-one + H+ + sulfate  (cytoplasm)
   Genes: g.206609.CDS.1825